Pathway: D-Amino acid metabolism - Xylocopilactobacillus apicola
KEGG pathway xap00470
Organism: Xylocopilactobacillus apicola (Prokaryotes > Bacteria > Bacilli > Xylocopilactobacillus)
Projected from a reference pathway through KEGG orthologs, so not all of it need apply to this organism.
Class: Metabolism > Metabolism of other amino acids

## Reactions
* L-Arginine <=> D-Arginine (R00567, EC 5.1.1.10). Catalysed by amino-acid racemase: racD (XA3_04220).
* L-Alanine <=> D-Alanine (R00401, EC 5.1.1.1). Catalysed by alanine racemase: alr (XA3_07680).
* D-Alanine => D-Alanyl-D-alanine. ATP + 2 D-Alanine <=> ADP + Orthophosphate + D-Alanyl-D-alanine (R01150, EC 6.3.2.4). Catalysed by D-alanine-D-alanine ligase: ddl (XA3_14230).
* D-Alanine => O-D-Alanyl-poly(ribitol phosphate). ATP + D-Alanine + Poly(ribitol phosphate) <=> AMP + Diphosphate + O-D-Alanyl-poly(ribitol phosphate) (R02718, EC 6.1.1.13). Catalysed by D-alanine--poly(phosphoribitol) ligase subunit 1: dltA (XA3_05670); D-alanine--poly(phosphoribitol) ligase subunit 2: dltC (XA3_05650).
* L-Aspartate <=> D-Aspartate (R00491, EC 5.1.1.13). Catalysed by aspartate racemase: XA3_05330.
* L-Glutamine <=> D-Glutamine (R00579, EC 5.1.1.10). Catalysed by amino-acid racemase: racD.
* D-Glutamate => UDP-N-acetylmuramoyl-L-alanyl-D-glutamate. ATP + UDP-N-acetylmuramoyl-L-alanine + D-Glutamate <=> ADP + Orthophosphate + UDP-N-acetylmuramoyl-L-alanyl-D-glutamate (R02783, EC 6.3.2.9). Catalysed by UDP-N-acetylmuramoylalanine--D-glutamate ligase: murD (XA3_07450).
* L-Glutamate <=> D-Glutamate (R00260, EC 5.1.1.3). Catalysed by glutamate racemase: XA3_12280.
* L-Serine <=> D-Serine (R00589, EC 5.1.1.10). Catalysed by amino-acid racemase: racD.
* D-Serine <=> Pyruvate. D-Serine <=> Pyruvate + Ammonia (R00221, EC 4.3.1.18). Catalysed by D-serine dehydratase: dsdA (XA3_10110).
* L-Ornithine <=> D-Ornithine (R00672, EC 5.1.1.10). Catalysed by amino-acid racemase: racD.
* L-Cysteine <=> D-Cysteine (R00903, EC 5.1.1.10). Catalysed by amino-acid racemase: racD.
* L-Proline <=> D-Proline (R01255, EC 5.1.1.4). Catalysed by proline racemase: XA3_00510.
* D-Proline => 5-Aminopentanoate. 5-Aminopentanoate <=> D-Proline (R02825, EC 1.21.4.1). Catalysed by D-proline reductase (dithiol) PrdA: prdA (XA3_00560); D-proline reductase (dithiol) PrdB: prdB (XA3_00540).
* LL-2,6-Diaminoheptanedioate <=> meso-2,6-Diaminoheptanedioate (R02735, EC 5.1.1.7). Catalysed by diaminopimelate epimerase: dapF (XA3_04140).
* meso-2,6-Diaminoheptanedioate => L-Lysine. meso-2,6-Diaminoheptanedioate <=> L-Lysine + CO2 (R00451, EC 4.1.1.20). Catalysed by diaminopimelate decarboxylase: lysA (XA3_15250).
* L-Lysine <=> D-Lysine (R00460, EC 5.1.1.10). Catalysed by amino-acid racemase: racD.
